Thiamine metabolism - Ectobacillus sp. JY-23
KEGG pathway ecto00730
Organism: Ectobacillus sp. JY-23 (Prokaryotes > Bacteria > Bacilli > Ectobacillus)
Projected from a reference pathway through KEGG orthologs, so not all of it need apply to this organism.
Class: Metabolism > Metabolism of cofactors and vitamins

[Thiamine salvage pathway, HMP/HET => TMP (module M00899, complete in this genome)]
1) 5-(2-Hydroxyethyl)-4-methylthiazole => 4-Methyl-5-(2-phosphooxyethyl)thiazole. ATP + 5-(2-Hydroxyethyl)-4-methylthiazole <=> ADP + 4-Methyl-5-(2-phosphooxyethyl)thiazole (R04448, EC 2.7.1.50). Catalysed by hydroxyethylthiazole kinase: thiM (MUG87_14335).
2) New starting compound: 4-Amino-5-hydroxymethyl-2-methylpyrimidine => 4-Amino-2-methyl-5-(phosphooxymethyl)pyrimidine. ATP + 4-Amino-5-hydroxymethyl-2-methylpyrimidine <=> ADP + 4-Amino-2-methyl-5-(phosphooxymethyl)pyrimidine (R03471, EC 2.7.1.49). Catalysed by hydroxymethylpyrimidine/phosphomethylpyrimidine kinase: thiD (MUG87_14340).
3) 4-Amino-2-methyl-5-(phosphooxymethyl)pyrimidine => 4-Amino-5-hydroxymethyl-2-methylpyrimidine diphosphate. ATP + 4-Amino-2-methyl-5-(phosphooxymethyl)pyrimidine <=> ADP + 4-Amino-5-hydroxymethyl-2-methylpyrimidine diphosphate (R04509, EC 2.7.4.7). Catalysed by hydroxymethylpyrimidine/phosphomethylpyrimidine kinase: thiD.
4) 4-Amino-5-hydroxymethyl-2-methylpyrimidine diphosphate + 4-Methyl-5-(2-phosphooxyethyl)thiazole => Thiamin monophosphate. 4-Amino-5-hydroxymethyl-2-methylpyrimidine diphosphate + 4-Methyl-5-(2-phosphooxyethyl)thiazole <=> Diphosphate + Thiamin monophosphate (R03223, EC 2.5.1.3). Catalysed by thiamine-phosphate pyrophosphorylase: thiE (MUG87_14345).

[Thiamine biosynthesis, prokaryotes, AIR (+ DXP/glycine) => TMP/TPP (module M00895, partly present)]
1) Sulfur-carrier protein => Adenylyl-[sulfur-carrier protein]. Sulfur-carrier protein + ATP <=> Adenylyl-[sulfur-carrier protein] + Diphosphate (R07459, EC 2.7.7.73). Catalysed by sulfur carrier protein ThiS adenylyltransferase: MUG87_16255.
2) Adenylyl-[sulfur-carrier protein] => Thiocarboxy-[sulfur-carrier protein]. [Enzyme]-S-sulfanylcysteine + Adenylyl-[sulfur-carrier protein] + Reduced acceptor <=> AMP + Thiocarboxy-[sulfur-carrier protein] + [Enzyme]-cysteine + Acceptor (R07461, EC 2.8.1.4). Catalysed by tRNA uracil 4-sulfurtransferase: thiI (MUG87_09560).
3) New starting compound: Glycine => Iminoglycine. Glycine + Oxygen <=> Iminoglycine + Hydrogen peroxide (R07463, EC 1.4.3.19). Catalysed by glycine oxidase: thiO (MUG87_16240).
4) 1-Deoxy-D-xylulose 5-phosphate + Iminoglycine + Thiocarboxy-[sulfur-carrier protein] => 2-[(2R,5Z)-2-Carboxy-4-methylthiazol-5(2H)-ylidene]ethyl phosphate. 1-Deoxy-D-xylulose 5-phosphate + Iminoglycine + Thiocarboxy-[sulfur-carrier protein] <=> 2-[(2R,5Z)-2-Carboxy-4-methylthiazol-5(2H)-ylidene]ethyl phosphate + Sulfur-carrier protein + 2 H2O (R10247, EC 2.8.1.10). Catalysed by thiazole synthase: MUG87_16250.
5) 2-[(2R,5Z)-2-Carboxy-4-methylthiazol-5(2H)-ylidene]ethyl phosphate <=> 2-(2-Carboxy-4-methylthiazol-5-yl)ethyl phosphate (R09977, EC 5.3.99.10). Catalysed by thiazole tautomerase (transcriptional regulator TenI): tenI (MUG87_16235).
6) New starting compound: Aminoimidazole ribotide => 4-Amino-2-methyl-5-(phosphooxymethyl)pyrimidine. Aminoimidazole ribotide + S-Adenosyl-L-methionine <=> 4-Amino-2-methyl-5-(phosphooxymethyl)pyrimidine + 5'-Deoxyadenosine + L-Methionine + Formate + CO (R03472, EC 4.1.99.17). Catalysed by phosphomethylpyrimidine synthase: thiC (MUG87_15575).
7) 4-Amino-2-methyl-5-(phosphooxymethyl)pyrimidine => 4-Amino-5-hydroxymethyl-2-methylpyrimidine diphosphate. Reaction R04509 (thiD), as in step 3 of module M00899.
8) 4-Amino-5-hydroxymethyl-2-methylpyrimidine diphosphate + 2-(2-Carboxy-4-methylthiazol-5-yl)ethyl phosphate => Thiamin monophosphate. 4-Amino-5-hydroxymethyl-2-methylpyrimidine diphosphate + 2-(2-Carboxy-4-methylthiazol-5-yl)ethyl phosphate <=> Thiamin monophosphate + Diphosphate + CO2 (R10712, EC 2.5.1.3). Catalysed by thiamine-phosphate pyrophosphorylase: thiE.
9) Thiamin monophosphate => Thiamin diphosphate. Reaction R00617. No gene is listed for this step.

[Further reactions]
- Thiamin monophosphate => Thiamine. Thiamin monophosphate + H2O <=> Thiamine + Orthophosphate (R02135, EC 3.1.3.1, 3.1.3.100). Catalysed by alkaline phosphatase: MUG87_03140; ribosome biogenesis GTPase / thiamine phosphate phosphatase: rsgA (MUG87_00850), rsgA (MUG87_06070).
- Thiamine => Thiamin diphosphate. ATP + Thiamine <=> AMP + Thiamin diphosphate (R00619, EC 2.7.6.2). Catalysed by thiamine pyrophosphokinase: MUG87_06060.
- Thiamin diphosphate => Thiamin monophosphate. Thiamin diphosphate + H2O <=> Thiamin monophosphate + Orthophosphate (R00615, EC 3.6.1.-). Catalysed by ribosome biogenesis GTPase / thiamine phosphate phosphatase: rsgA.
- Thiamin diphosphate => Thiamin triphosphate. Thiamin diphosphate + ADP <=> Thiamin triphosphate + AMP (R11319, EC 2.7.4.3). Catalysed by adenylate kinase: MUG87_13330.
- Thiamine => 4-Amino-5-hydroxymethyl-2-methylpyrimidine + 5-(2-Hydroxyethyl)-4-methylthiazole. Thiamine + H2O <=> 4-Amino-5-hydroxymethyl-2-methylpyrimidine + 5-(2-Hydroxyethyl)-4-methylthiazole + H+ (R02133, EC 3.5.99.2). Catalysed by thiaminase (transcriptional activator TenA): tenA (MUG87_16215).
- 4-Amino-5-aminomethyl-2-methylpyrimidine => 4-Amino-5-hydroxymethyl-2-methylpyrimidine. 4-Amino-5-aminomethyl-2-methylpyrimidine + H2O <=> 4-Amino-5-hydroxymethyl-2-methylpyrimidine + Ammonia (R09993, EC 3.5.99.2). Catalysed by thiaminase (transcriptional activator TenA): tenA.
- D-Glyceraldehyde 3-phosphate + Pyruvate => 1-Deoxy-D-xylulose 5-phosphate. Pyruvate + D-Glyceraldehyde 3-phosphate <=> 1-Deoxy-D-xylulose 5-phosphate + CO2 (R05636, EC 2.2.1.7). Catalysed by 1-deoxy-D-xylulose-5-phosphate synthase: dxs (MUG87_07495).
- [Enzyme]-cysteine + L-Cysteine => [Enzyme]-S-sulfanylcysteine. [Enzyme]-cysteine + L-Cysteine <=> [Enzyme]-S-sulfanylcysteine + L-Alanine (R07460, EC 2.8.1.7). Catalysed by cysteine desulfurase: MUG87_08460, MUG87_08620, MUG87_09565.

[Compounds on the reference map, across all species]
NAD+; Pyridoxal phosphate; Pyruvate; Glycine; Thiamin diphosphate; L-Tyrosine; L-Cysteine; D-Glyceraldehyde 3-phosphate; Thiamine; Thiamin monophosphate; 4-Amino-5-hydroxymethyl-2-methylpyrimidine; Thiamine acetic acid; Thiamin triphosphate; Aminoimidazole ribotide; 5-(2-Hydroxyethyl)-4-methylthiazole; 4-Methyl-5-(2-phosphooxyethyl)thiazole; 4-Amino-2-methyl-5-(phosphooxymethyl)pyrimidine; 4-Amino-5-hydroxymethyl-2-methylpyrimidine diphosphate; Thiamine aldehyde; 1-Deoxy-D-xylulose 5-phosphate; Iminoglycine; Sulfur-carrier protein; [Enzyme]-cysteine; [Enzyme]-S-sulfanylcysteine; Adenylyl-[sulfur-carrier protein]; Thiocarboxy-[sulfur-carrier protein]; N-Formyl-4-amino-5-aminomethyl-2-methylpyrimidine; 2-[(2R,5Z)-2-Carboxy-4-methylthiazol-5(2H)-ylidene]ethyl phosphate; 2-(2-Carboxy-4-methylthiazol-5-yl)ethyl phosphate; 4-Amino-5-aminomethyl-2-methylpyrimidine; ADP-5-ethyl-4-methylthiazole-2-carboxylate

[Modules complete in this genome]
- Thiamine salvage pathway, HMP/HET => TMP (M00899)

[Related pathways]
- Glycolysis / Gluconeogenesis; Purine metabolism; Glycine, serine and threonine metabolism; Cysteine and methionine metabolism; Phenylalanine, tyrosine and tryptophan biosynthesis; Vitamin B6 metabolism
